Organism: Limosilactobacillus reuteri sub reuteri DSM 20016, genome GCF_000016825.1 (Bacilli); 21 of 21 orthologous groups of one pathway present.

- RpsA, Ribosomal protein S1 (COG0539): LREU_RS04085 (WP_003666049.1, 416 aa)
- RpsB, Ribosomal protein S2 (COG0052): LREU_RS03680 (WP_003666860.1, 262 aa)
- RpsC, Ribosomal protein S3 (COG0092): LREU_RS07745 (WP_003664556.1, 221 aa)
- RpsD, Ribosomal protein S4 or related protein (COG0522): LREU_RS02610 (WP_003666632.1, 201 aa)
- RpsE, Ribosomal protein S5 (COG0098): LREU_RS07690 (WP_003664542.1, 169 aa)
- RpsF, Ribosomal protein S6 (COG0360): LREU_RS00035 (WP_003665235.1, 98 aa)
- RpsG, Ribosomal protein S7 (COG0049): LREU_RS07795 (WP_003668788.1, 156 aa)
- RpsH, Ribosomal protein S8 (COG0096): LREU_RS07705 (WP_003664546.1, 132 aa)
- RpsI, Ribosomal protein S9 (COG0103): LREU_RS07610 (WP_003668771.1, 133 aa)
- RpsJ, Ribosomal protein S10 (COG0051): LREU_RS07780 (WP_003664569.1, 102 aa)
- RpsK, Ribosomal protein S11 (COG0100): LREU_RS07650 (WP_003664532.1, 129 aa)
- RpsL, Ribosomal protein S12 (COG0048): LREU_RS07800 (WP_003668789.1, 139 aa)
- RpsM, Ribosomal protein S13 (COG0099): LREU_RS07655 (WP_003668778.1, 121 aa)
- RpsN, Ribosomal protein S14 (COG0199): LREU_RS05660 (WP_003667006.1, 89 aa), LREU_RS07710 (WP_003664547.1, 61 aa)
- RpsO, Ribosomal protein S15P/S13E (COG0184): LREU_RS03495 (WP_003666833.1, 89 aa)
- RpsP, Ribosomal protein S16 (COG0228): LREU_RS06060 (WP_003663816.1, 91 aa)
- RpsQ, Ribosomal protein S17 (COG0186): LREU_RS07730 (WP_003664551.1, 88 aa)
- RpsR, Ribosomal protein S18 (COG0238): LREU_RS00045 (WP_003665240.1, 78 aa)
- RpsS, Ribosomal protein S19 (COG0185): LREU_RS07755 (WP_003664560.1, 92 aa)
- RpsT, Ribosomal protein S20 (COG0268): LREU_RS03490 (WP_003666832.1, 84 aa)
- RpsU, Ribosomal protein S21 (COG0828): LREU_RS03910 (WP_003665847.1, 63 aa)

Pathway or system: Ribosome 30S subunit.
